# Iphiclides podalirius

Carbohydrate-active enzymes of this genome, by CAZy family (locus or protein name [GenBank protein]).
Taxonomy ID: 110791
Lineage: cellular organisms; Eukaryota; Opisthokonta; Metazoa; Eumetazoa; Bilateria; Protostomia; Ecdysozoa; Panarthropoda; Arthropoda; Mandibulata; Pancrustacea; Altocrustacea; Allotriocarida; Hexapoda; Insecta; Dicondylia; Pterygota; Neoptera; Eumetabola; Endopterygota; Aparaglossata; Panorpida; Amphiesmenoptera; Lepidoptera; Glossata; Neolepidoptera; Heteroneura; Ditrysia; Obtectomera; Papilionoidea; Papilionidae; Papilioninae; Leptocircini; Iphiclides
Glycoside Hydrolases (GH) in 136 proteins; GlycosylTransferases (GT) in 140 proteins; Carbohydrate Esterases (CE) in 1 proteins; Auxiliary Activitys (AA) in 23 proteins; Carbohydrate-Binding Modules (CBM) in 86 proteins

GH1 (30): IPOD504_ LOCUS 7771 [CAH2050920.1]; IPOD504_ LOCUS 7309 [CAH2050212.1]; IPOD504_ LOCUS 7523 [CAH2050529.1]; IPOD504_ LOCUS 14828 [CAH2070756.1]; IPOD504_ LOCUS 13812 [CAH2067288.1]; IPOD504_ LOCUS 13813 (fragment) [CAH2067290.1]; IPOD504_ LOCUS 13814 [CAH2067292.1]; IPOD504_ LOCUS 14830 (fragment) [CAH2070762.1]; IPOD504_ LOCUS 14829 [CAH2070760.1]; IPOD504_ LOCUS 14828 [CAH2070758.1]; IPOD504_ LOCUS 13815 (fragment) [CAH2067294.1]; IPOD504_ LOCUS 10736 (fragment) [CAH2059139.1]; IPOD504_ LOCUS 10734 [CAH2059135.1]; IPOD504_ LOCUS 10873 [CAH2059447.1]; IPOD504_ LOCUS 10871 [CAH2059443.1]; IPOD504_ LOCUS 10729 [CAH2059125.1]; IPOD504_ LOCUS 10733 [CAH2059133.1]; IPOD504_ LOCUS 10874 [CAH2059449.1]; IPOD504_ LOCUS 10735 [CAH2059137.1]; IPOD504_ LOCUS 10730 [CAH2059127.1]; IPOD504_ LOCUS 10961 [CAH2059642.1]; IPOD504_ LOCUS 10731 [CAH2059129.1]; IPOD504_ LOCUS 10960 [CAH2059641.1]; IPOD504_ LOCUS 10732 (fragment) [CAH2059131.1]; IPOD504_ LOCUS 10959 [CAH2059640.1]; IPOD504_ LOCUS 15156 [CAH2071514.1]; IPOD504_ LOCUS 9930 [CAH2057011.1]; IPOD504_ LOCUS 9928 [CAH2057009.1]; IPOD504_ LOCUS 9931 [CAH2057012.1]; IPOD504_ LOCUS 9929 (fragment) [CAH2057010.1]
GH1+GH1 (1): IPOD504_ LOCUS 10737 (fragment) [CAH2059140.1]
GH2 (2): IPOD504_ LOCUS 4977 [CAH2045199.1]; IPOD504_ LOCUS 6265 [CAH2048662.1]
GH13 (8): IPOD504_ LOCUS 13865 [CAH2067422.1]; IPOD504_ LOCUS 13120 (fragment) [CAH2065757.1]; IPOD504_ LOCUS 13121 [CAH2065759.1]; IPOD504_ LOCUS 13863 (fragment) [CAH2067418.1]; IPOD504_ LOCUS 3703 [CAH2042276.1]; IPOD504_ LOCUS 6119 [CAH2048502.1]; IPOD504_ LOCUS 6120 (fragment) [CAH2048503.1]; IPOD504_ LOCUS 16881 (fragment) [CAH2075541.1]
GH13+GH13 (1): IPOD504_ LOCUS 13864 (fragment) [CAH2067420.1]
GH13+GH133 (1): IPOD504_ LOCUS 16285 [CAH2074868.1]
GH16 (1): IPOD504_ LOCUS 16618 [CAH2075242.1]
GH16+CBM39+GH16 (2): IPOD504_ LOCUS 1607 [CAH2039319.1]; IPOD504_ LOCUS 1607 [CAH2039317.1]
GH18 (5): IPOD504_ LOCUS 249 [CAH2034696.1]; IPOD504_ LOCUS 9582 [CAH2056350.1]; IPOD504_ LOCUS 8486 [CAH2054106.1]; IPOD504_ LOCUS 9585 [CAH2056353.1]; IPOD504_ LOCUS 9584 [CAH2056352.1]
GH18+CBM14 (3): IPOD504_ LOCUS 10486 [CAH2058203.1]; IPOD504_ LOCUS 6428 [CAH2048857.1]; IPOD504_ LOCUS 8627 (fragment) [CAH2054445.1]
GH18+CBM14+GH18+CBM14+CBM14+CBM14+CBM14+GH18+GH18+CBM14+GH18 (1): IPOD504_ LOCUS 15908 [CAH2074059.1]
GH18+GH18+CBM14 (1): IPOD504_ LOCUS 1428 [CAH2038039.1]
GH20 (9): IPOD504_ LOCUS 1691 [CAH2039467.1]; IPOD504_ LOCUS 1030 [CAH2037124.1]; IPOD504_ LOCUS 10852 (fragment) [CAH2059400.1]; IPOD504_ LOCUS 11437 [CAH2061769.1]; IPOD504_ LOCUS 3951 [CAH2042600.1]; IPOD504_ LOCUS 4031 [CAH2042715.1]; IPOD504_ LOCUS 17080 [CAH2075980.1]; IPOD504_ LOCUS 17080 [CAH2075982.1]; IPOD504_ LOCUS 17080 [CAH2075984.1]
GH22 (15): IPOD504_ LOCUS 537 [CAH2035411.1]; IPOD504_ LOCUS 17493 [CAH2076978.1]; IPOD504_ LOCUS 17502 [CAH2076999.1]; IPOD504_ LOCUS 17504 [CAH2077003.1]; IPOD504_ LOCUS 17501 (fragment) [CAH2076997.1]; IPOD504_ LOCUS 17503 [CAH2077001.1]; IPOD504_ LOCUS 10483 [CAH2058197.1]; IPOD504_ LOCUS 10478 [CAH2058185.1]; IPOD504_ LOCUS 10480 [CAH2058189.1]; IPOD504_ LOCUS 10483 [CAH2058195.1]; IPOD504_ LOCUS 4254 [CAH2043334.1]; IPOD504_ LOCUS 4201 (fragment) [CAH2043221.1]; IPOD504_ LOCUS 4253 [CAH2043332.1]; IPOD504_ LOCUS 4254 [CAH2043338.1]; IPOD504_ LOCUS 4254 [CAH2043336.1]
GH27 (3): IPOD504_ LOCUS 10526 [CAH2058289.1]; IPOD504_ LOCUS 3939 [CAH2042586.1]; IPOD504_ LOCUS 9116 [CAH2055800.1]
GH29 (2): IPOD504_ LOCUS 16019 [CAH2074316.1]; IPOD504_ LOCUS 16018 [CAH2074314.1]
GH30 (3): IPOD504_ LOCUS 12350 [CAH2063031.1]; IPOD504_ LOCUS 8016 [CAH2051960.1]; IPOD504_ LOCUS 7955 [CAH2051818.1]
GH30+GH30 (2): IPOD504_ LOCUS 8017 (fragment) [CAH2051961.1]; IPOD504_ LOCUS 8018 (fragment) [CAH2051962.1]
GH31 (6): IPOD504_ LOCUS 2190 [CAH2040002.1]; IPOD504_ LOCUS 11576 [CAH2061938.1]; IPOD504_ LOCUS 6972 [CAH2049633.1]; IPOD504_ LOCUS 6983 [CAH2049651.1]; IPOD504_ LOCUS 6973 [CAH2049634.1]; IPOD504_ LOCUS 6983 [CAH2049652.1]
GH31+CBM32 (1): IPOD504_ LOCUS 10466 [CAH2058154.1]
GH32 (5): IPOD504_ LOCUS 1400 [CAH2037971.1]; IPOD504_ LOCUS 1463 [CAH2038109.1]; IPOD504_ LOCUS 1400 (fragment) [CAH2037973.1]; IPOD504_ LOCUS 12676 (fragment) [CAH2063787.1]; IPOD504_ LOCUS 12676 (fragment) [CAH2063789.1]
GH35 (1): IPOD504_ LOCUS 15900 [CAH2074040.1]
GH37 (5): IPOD504_ LOCUS 1414 [CAH2038005.1]; IPOD504_ LOCUS 1413 [CAH2038003.1]; IPOD504_ LOCUS 1414 [CAH2038007.1]; IPOD504_ LOCUS 11244 [CAH2060942.1]; IPOD504_ LOCUS 11244 [CAH2060940.1]
GH38 (5): IPOD504_ LOCUS 541 [CAH2035422.1]; IPOD504_ LOCUS 12867 (fragment) [CAH2064721.1]; IPOD504_ LOCUS 12866 (fragment) [CAH2064719.1]; IPOD504_ LOCUS 5187 [CAH2045689.1]; IPOD504_ LOCUS 9364 (fragment) [CAH2056095.1]
GH47 (4): IPOD504_ LOCUS 64 [CAH2034289.1]; IPOD504_ LOCUS 12321 [CAH2062963.1]; IPOD504_ LOCUS 241 [CAH2034680.1]; IPOD504_ LOCUS 15211 [CAH2071645.1]
GH56 (2): IPOD504_ LOCUS 10363 [CAH2057920.1]; IPOD504_ LOCUS 10363 [CAH2057922.1]
GH63 (1): IPOD504_ LOCUS 11994 [CAH2062453.1]
GH65 (1): IPOD504_ LOCUS 13856 [CAH2067404.1]
GH79 (1): IPOD504_ LOCUS 10656 [CAH2058965.1]
GH84 (1): IPOD504_ LOCUS 10949 [CAH2059617.1]
GH85 (1): IPOD504_ LOCUS 1489 (fragment) [CAH2038170.1]
GH89 (1): IPOD504_ LOCUS 9005 [CAH2055679.1]
GH116 (1): IPOD504_ LOCUS 17355 [CAH2076649.1]
GHnc (2): IPOD504_ LOCUS 4467 [CAH2043832.1]; IPOD504_ LOCUS 6836 [CAH2049459.1]
GHnc+CBM14+CBM14+CBM14 (1): IPOD504_ LOCUS 965 [CAH2036986.1]
GT1 (28): IPOD504_ LOCUS 17480 (fragment) [CAH2076948.1]; IPOD504_ LOCUS 17481 [CAH2076950.1]; IPOD504_ LOCUS 17479 (fragment) [CAH2076946.1]; IPOD504_ LOCUS 10418 (fragment) [CAH2058054.1]; IPOD504_ LOCUS 10420 (fragment) [CAH2058058.1]; IPOD504_ LOCUS 10419 (fragment) [CAH2058056.1]; IPOD504_ LOCUS 10417 (fragment) [CAH2058052.1]; IPOD504_ LOCUS 11908 [CAH2062357.1]; IPOD504_ LOCUS 10425 (fragment) [CAH2058069.1]; IPOD504_ LOCUS 12980 [CAH2064973.1]; IPOD504_ LOCUS 10421 (fragment) [CAH2058060.1]; IPOD504_ LOCUS 3120 (fragment) [CAH2041369.1]; IPOD504_ LOCUS 3289 [CAH2041616.1]; IPOD504_ LOCUS 3118 [CAH2041367.1]; IPOD504_ LOCUS 5063 (fragment) [CAH2045419.1]; IPOD504_ LOCUS 5161 [CAH2045632.1]; IPOD504_ LOCUS 16080 (fragment) [CAH2074447.1]; IPOD504_ LOCUS 16267 [CAH2074784.1]; IPOD504_ LOCUS 8534 (fragment) [CAH2054216.1]; IPOD504_ LOCUS 8487 (fragment) [CAH2054108.1]; IPOD504_ LOCUS 8530 (fragment) [CAH2054208.1]; IPOD504_ LOCUS 8528 [CAH2054203.1]; IPOD504_ LOCUS 8531 (fragment) [CAH2054210.1]; IPOD504_ LOCUS 8529 [CAH2054206.1]; IPOD504_ LOCUS 8533 (fragment) [CAH2054214.1]; IPOD504_ LOCUS 8532 (fragment) [CAH2054212.1]; IPOD504_ LOCUS 8535 (fragment) [CAH2054218.1]; IPOD504_ LOCUS 8526 [CAH2054200.1]
GT1+GT1 (1): IPOD504_ LOCUS 3117 (fragment) [CAH2041366.1]
GT2 (6): IPOD504_ LOCUS 12241 (fragment) [CAH2062860.1]; IPOD504_ LOCUS 12391 [CAH2063133.1]; IPOD504_ LOCUS 13617 [CAH2066866.1]; IPOD504_ LOCUS 13619 (fragment) [CAH2066870.1]; IPOD504_ LOCUS 13619 (fragment) [CAH2066872.1]; IPOD504_ LOCUS 9967 [CAH2057059.1]
GT3 (1): IPOD504_ LOCUS 9358 (fragment) [CAH2056086.1]
GT4 (2): IPOD504_ LOCUS 8733 (fragment) [CAH2054679.1]; IPOD504_ LOCUS 8930 (fragment) [CAH2055591.1]
GT7 (4): IPOD504_ LOCUS 1490 (fragment) [CAH2038172.1]; IPOD504_ LOCUS 10701 [CAH2059062.1]; IPOD504_ LOCUS 3100 (fragment) [CAH2041344.1]; IPOD504_ LOCUS 4257 [CAH2043344.1]
GT8 (2): IPOD504_ LOCUS 7225 (fragment) [CAH2050084.1]; IPOD504_ LOCUS 5015 (fragment) [CAH2045305.1]
GT8+GT49 (1): IPOD504_ LOCUS 9171 [CAH2055874.1]
GT10 (8): IPOD504_ LOCUS 122 [CAH2034414.1]; IPOD504_ LOCUS 1065 (fragment) [CAH2037198.1]; IPOD504_ LOCUS 1065 (fragment) [CAH2037196.1]; IPOD504_ LOCUS 1157 (fragment) [CAH2037409.1]; IPOD504_ LOCUS 952 (fragment) [CAH2036956.1]; IPOD504_ LOCUS 6661 [CAH2049182.1]; IPOD504_ LOCUS 8678 (fragment) [CAH2054559.1]; IPOD504_ LOCUS 9043 [CAH2055721.1]
GT13 (1): IPOD504_ LOCUS 9572 [CAH2056339.1]
GT14 (1): IPOD504_ LOCUS 1822 (fragment) [CAH2039612.1]
GT16 (2): IPOD504_ LOCUS 12938 [CAH2064878.1]; IPOD504_ LOCUS 12938 (fragment) [CAH2064876.1]
GT20 (1): IPOD504_ LOCUS 17130 [CAH2076097.1]
GT21 (1): IPOD504_ LOCUS 10001 [CAH2057098.1]
GT22 (3): IPOD504_ LOCUS 7721 (fragment) [CAH2050848.1]; IPOD504_ LOCUS 14737 [CAH2069101.1]; IPOD504_ LOCUS 9209 [CAH2055918.1]
GT23 (1): IPOD504_ LOCUS 3315 [CAH2041646.1]
GT24 (1): IPOD504_ LOCUS 14544 [CAH2068789.1]
GT27 (5): IPOD504_ LOCUS 471 (fragment) [CAH2035238.1]; IPOD504_ LOCUS 4438 [CAH2043770.1]; IPOD504_ LOCUS 9440 (fragment) [CAH2056182.1]; IPOD504_ LOCUS 9440 (fragment) [CAH2056184.1]; IPOD504_ LOCUS 9440 (fragment) [CAH2056183.1]
GT27+CBM13 (8): IPOD504_ LOCUS 12165 [CAH2062765.1]; IPOD504_ LOCUS 17490 [CAH2076971.1]; IPOD504_ LOCUS 4474 [CAH2043850.1]; IPOD504_ LOCUS 6115 [CAH2048495.1]; IPOD504_ LOCUS 6115 [CAH2048494.1]; IPOD504_ LOCUS 6115 [CAH2048493.1]; IPOD504_ LOCUS 6116 [CAH2048496.1]; IPOD504_ LOCUS 17091 [CAH2076007.1]
GT29 (1): IPOD504_ LOCUS 14409 [CAH2068551.1]
GT31 (9): IPOD504_ LOCUS 1451 [CAH2038085.1]; IPOD504_ LOCUS 14495 (fragment) [CAH2068682.1]; IPOD504_ LOCUS 10372 [CAH2057948.1]; IPOD504_ LOCUS 6029 (fragment) [CAH2048375.1]; IPOD504_ LOCUS 6530 (fragment) [CAH2048999.1]; IPOD504_ LOCUS 16067 [CAH2074417.1]; IPOD504_ LOCUS 15474 [CAH2073079.1]; IPOD504_ LOCUS 9882 [CAH2056946.1]; IPOD504_ LOCUS 9747 (fragment) [CAH2056547.1]
GT31+GT7 (2): IPOD504_ LOCUS 10296 [CAH2057531.1]; IPOD504_ LOCUS 6529 (fragment) [CAH2048998.1]
GT32 (2): IPOD504_ LOCUS 1035 [CAH2037131.1]; IPOD504_ LOCUS 3531 (fragment) [CAH2042021.1]
GT33 (1): IPOD504_ LOCUS 1542 (fragment) [CAH2039173.1]
GT35 (1): IPOD504_ LOCUS 17301 [CAH2076509.1]
GT39 (2): IPOD504_ LOCUS 13743 (fragment) [CAH2067139.1]; IPOD504_ LOCUS 5306 (fragment) [CAH2045951.1]
GT41 (3): IPOD504_ LOCUS 260 (fragment) [CAH2034728.1]; IPOD504_ LOCUS 5753 [CAH2047388.1]; IPOD504_ LOCUS 5753 [CAH2047386.1]
GT43 (2): IPOD504_ LOCUS 539 [CAH2035417.1]; IPOD504_ LOCUS 3090 [CAH2041331.1]
GT47+GT64 (3): IPOD504_ LOCUS 7401 (fragment) [CAH2050364.1]; IPOD504_ LOCUS 14471 [CAH2068640.1]; IPOD504_ LOCUS 5806 (fragment) [CAH2047506.1]
GT49 (3): IPOD504_ LOCUS 12725 (fragment) [CAH2063897.1]; IPOD504_ LOCUS 14255 [CAH2068365.1]; IPOD504_ LOCUS 9135 (fragment) [CAH2055824.1]
GT50 (1): IPOD504_ LOCUS 11539 (fragment) [CAH2061896.1]
GT54+CBM94 (2): IPOD504_ LOCUS 616 [CAH2035576.1]; IPOD504_ LOCUS 616 [CAH2035578.1]
GT57 (2): IPOD504_ LOCUS 12448 (fragment) [CAH2063274.1]; IPOD504_ LOCUS 8315 (fragment) [CAH2052643.1]
GT59 (1): IPOD504_ LOCUS 11702 (fragment) [CAH2062133.1]
GT61 (2): IPOD504_ LOCUS 13530 (fragment) [CAH2066665.1]; IPOD504_ LOCUS 13530 [CAH2066663.1]
GT65 (1): IPOD504_ LOCUS 13514 (fragment) [CAH2066629.1]
GT66 (2): IPOD504_ LOCUS 14704 (fragment) [CAH2069037.1]; IPOD504_ LOCUS 4968 [CAH2045177.1]
GT68 (1): IPOD504_ LOCUS 12022 [CAH2062485.1]
GT90 (1): IPOD504_ LOCUS 14523 (fragment) [CAH2068742.1]
GT92 (2): IPOD504_ LOCUS 1197 [CAH2037521.1]; IPOD504_ LOCUS 8253 (fragment) [CAH2052505.1]
GT98 (1): IPOD504_ LOCUS 11958 (fragment) [CAH2062413.1]
GT105 (10): IPOD504_ LOCUS 12343 (fragment) [CAH2063016.1]; IPOD504_ LOCUS 12345 (fragment) [CAH2063019.1]; IPOD504_ LOCUS 17338 (fragment) [CAH2076607.1]; IPOD504_ LOCUS 14477 (fragment) [CAH2068649.1]; IPOD504_ LOCUS 12698 (fragment) [CAH2063833.1]; IPOD504_ LOCUS 12732 [CAH2063913.1]; IPOD504_ LOCUS 14477 (fragment) [CAH2068653.1]; IPOD504_ LOCUS 12699 (fragment) [CAH2063835.1]; IPOD504_ LOCUS 12732 [CAH2063911.1]; IPOD504_ LOCUS 14477 (fragment) [CAH2068651.1]
GTnc (2): IPOD504_ LOCUS 124 [CAH2034418.1]; IPOD504_ LOCUS 13738 [CAH2067126.1]
CE9 (1): IPOD504_ LOCUS 12210 [CAH2062823.1]
AA1 (4): IPOD504_ LOCUS 10496 [CAH2058224.1]; IPOD504_ LOCUS 15677 [CAH2073522.1]; IPOD504_ LOCUS 15672 [CAH2073512.1]; IPOD504_ LOCUS 15678 [CAH2073524.1]
AA3 (16): IPOD504_ LOCUS 1468 (fragment) [CAH2038119.1]; IPOD504_ LOCUS 17314 (fragment) [CAH2076555.1]; IPOD504_ LOCUS 1499 (fragment) [CAH2038194.1]; IPOD504_ LOCUS 1468 (fragment) [CAH2038121.1]; IPOD504_ LOCUS 1488 [CAH2038168.1]; IPOD504_ LOCUS 17536 (fragment) [CAH2077067.1]; IPOD504_ LOCUS 1418 (fragment) [CAH2038019.1]; IPOD504_ LOCUS 14331 (fragment) [CAH2068449.1]; IPOD504_ LOCUS 11656 [CAH2062039.1]; IPOD504_ LOCUS 10597 [CAH2058454.1]; IPOD504_ LOCUS 3468 [CAH2041934.1]; IPOD504_ LOCUS 3467 [CAH2041933.1]; IPOD504_ LOCUS 8104 [CAH2052166.1]; IPOD504_ LOCUS 9635 (fragment) [CAH2056410.1]; IPOD504_ LOCUS 8386 (fragment) [CAH2052796.1]; IPOD504_ LOCUS 9041 [CAH2055719.1]
AA15 (3): IPOD504_ LOCUS 4639 [CAH2044221.1]; IPOD504_ LOCUS 15518 [CAH2073173.1]; IPOD504_ LOCUS 8399 [CAH2052837.1]
CBM14 (31): IPOD504_ LOCUS 7213 [CAH2050063.1]; IPOD504_ LOCUS 7213 [CAH2050066.1]; IPOD504_ LOCUS 7213 [CAH2050065.1]; IPOD504_ LOCUS 7213 [CAH2050067.1]; IPOD504_ LOCUS 12399 [CAH2063149.1]; IPOD504_ LOCUS 7213 [CAH2050062.1]; IPOD504_ LOCUS 2606 [CAH2040487.1]; IPOD504_ LOCUS 2605 [CAH2040486.1]; IPOD504_ LOCUS 1160 (fragment) [CAH2037419.1]; IPOD504_ LOCUS 2262 [CAH2040079.1]; IPOD504_ LOCUS 17341 [CAH2076613.1]; IPOD504_ LOCUS 2260 [CAH2040077.1]; IPOD504_ LOCUS 13954 [CAH2067608.1]; IPOD504_ LOCUS 13492 [CAH2066585.1]; IPOD504_ LOCUS 14247 [CAH2068357.1]; IPOD504_ LOCUS 13493 [CAH2066587.1]; IPOD504_ LOCUS 14320 [CAH2068438.1]; IPOD504_ LOCUS 14248 [CAH2068358.1]; IPOD504_ LOCUS 4466 [CAH2043830.1]; IPOD504_ LOCUS 5896 [CAH2047696.1]; IPOD504_ LOCUS 16744 [CAH2075384.1]; IPOD504_ LOCUS 16716 [CAH2075352.1]; IPOD504_ LOCUS 16744 [CAH2075385.1]; IPOD504_ LOCUS 8825 [CAH2054869.1]; IPOD504_ LOCUS 9809 [CAH2056637.1]; IPOD504_ LOCUS 9805 [CAH2056633.1]; IPOD504_ LOCUS 9721 [CAH2056516.1]; IPOD504_ LOCUS 8862 [CAH2054960.1]; IPOD504_ LOCUS 9581 [CAH2056349.1]; IPOD504_ LOCUS 9804 [CAH2056632.1]; IPOD504_ LOCUS 8557 [CAH2054273.1]
CBM14+CBM14 (10): IPOD504_ LOCUS 14251 [CAH2068361.1]; IPOD504_ LOCUS 14250 [CAH2068360.1]; IPOD504_ LOCUS 14252 [CAH2068362.1]; IPOD504_ LOCUS 6649 [CAH2049168.1]; IPOD504_ LOCUS 6644 [CAH2049161.1]; IPOD504_ LOCUS 6650 (fragment) [CAH2049169.1]; IPOD504_ LOCUS 6648 [CAH2049167.1]; IPOD504_ LOCUS 6645 [CAH2049164.1]; IPOD504_ LOCUS 6643 [CAH2049159.1]; IPOD504_ LOCUS 9695 [CAH2056489.1]
CBM14+CBM14+CBM14 (9): IPOD504_ LOCUS 14221 [CAH2068320.1]; IPOD504_ LOCUS 14224 [CAH2068324.1]; IPOD504_ LOCUS 14225 [CAH2068325.1]; IPOD504_ LOCUS 14226 [CAH2068326.1]; IPOD504_ LOCUS 14221 [CAH2068321.1]; IPOD504_ LOCUS 14186 [CAH2068278.1]; IPOD504_ LOCUS 14223 [CAH2068323.1]; IPOD504_ LOCUS 10326 [CAH2057835.1]; IPOD504_ LOCUS 10325 [CAH2057833.1]
CBM14+CBM14+CBM14+CBM14 (2): IPOD504_ LOCUS 14253 [CAH2068363.1]; IPOD504_ LOCUS 9722 [CAH2056517.1]
CBM14+CBM14+CBM14+CBM14+CBM14 (1): IPOD504_ LOCUS 9715 [CAH2056510.1]
CBM14+CBM14+CBM14+CBM14+CBM14+CBM14+CBM14+CBM14+CBM14+CBM14+CBM14 (1): IPOD504_ LOCUS 6651 [CAH2049170.1]
CBM14+CBM14+CBM14+CBM14+CBM14+CBM14+CBM14+CBM14+CBM14+CBM14+CBM14+CBM14 (1): IPOD504_ LOCUS 6652 [CAH2049171.1]
CBM21 (1): IPOD504_ LOCUS 11706 [CAH2062138.1]
CBM32 (1): IPOD504_ LOCUS 10466 [CAH2058156.1]
CBM39+GH16 (4): IPOD504_ LOCUS 1606 [CAH2039313.1]; IPOD504_ LOCUS 1607 (fragment) [CAH2039321.1]; IPOD504_ LOCUS 1608 [CAH2039323.1]; IPOD504_ LOCUS 1608 [CAH2039325.1]
CBM39+GH16+GH16+CBM39+GH16 (1): IPOD504_ LOCUS 1607 [CAH2039315.1]
CBM47 (2): IPOD504_ LOCUS 393 [CAH2035051.1]; IPOD504_ LOCUS 630 [CAH2035613.1]
CBM48+GH13 (1): IPOD504_ LOCUS 4270 [CAH2043378.1]
CBM50 (1): IPOD504_ LOCUS 4949 [CAH2045130.1]
CBM57 (1): IPOD504_ LOCUS 15789 [CAH2073785.1]